L-lysine biosynthesis via DAP pathway in Streptomyces griseoruber

Class: Amino-acid biosynthesis. Proteins placed by automatic annotation (unreviewed entries).

Sub-pathway: (S)-tetrahydrodipicolinate from L-aspartate
Step 1 of 4: aspartate kinase (EC 2.7.2.4). Genes: AQJ64_29545 (A0A101SSI4)
  L-aspartate + ATP = 4-phospho-L-aspartate + ADP [RHEA:23776]
Step 2 of 4: aspartate-semialdehyde dehydrogenase (EC 1.2.1.11). Genes: asd (AQJ64_29550, A0A101SS92), asd (AQJ64_20520, A0A101SXU0)
  L-aspartate 4-semialdehyde + phosphate + NADP(+) = 4-phospho-L-aspartate + NADPH + H(+) [RHEA:24284]
Step 3 of 4: 4-hydroxy-tetrahydrodipicolinate synthase (EC 4.3.3.7). Genes: dapA (AQJ64_29025, A0A101SSV3), dapA (AQJ64_05045, A0A101T896)
  L-aspartate 4-semialdehyde + pyruvate = (2S,4S)-4-hydroxy-2,3,4,5-tetrahydrodipicolinate + H2O + H(+) [RHEA:34171]
Step 4 of 4: 4-hydroxy-tetrahydrodipicolinate reductase (EC 1.17.1.8). Genes: dapB (AQJ64_29005, A0A101SSU8)
  (S)-2,3,4,5-tetrahydrodipicolinate + NAD(+) + H2O = (2S,4S)-4-hydroxy-2,3,4,5-tetrahydrodipicolinate + NADH + H(+) [RHEA:35323]
  (S)-2,3,4,5-tetrahydrodipicolinate + NADP(+) + H2O = (2S,4S)-4-hydroxy-2,3,4,5-tetrahydrodipicolinate + NADPH + H(+) [RHEA:35331]

Sub-pathway: LL-2,6-diaminopimelate from (S)-tetrahydrodipicolinate (succinylase route)
Step 1 of 3: 2,3,4,5-tetrahydropyridine-2,6-dicarboxylate N-succinyltransferase (EC 2.3.1.117). Genes: dapD (AQJ64_05120, A0A101T8I8)
  (S)-2,3,4,5-tetrahydrodipicolinate + succinyl-CoA + H2O = (S)-2-succinylamino-6-oxoheptanedioate + CoA [RHEA:17325]

Sub-pathway: DL-2,6-diaminopimelate from LL-2,6-diaminopimelate
Step 1 of 1: diaminopimelate epimerase (EC 5.1.1.7). Genes: dapF (AQJ64_42080, A0A124I0W6)
  (2S,6S)-2,6-diaminopimelate = meso-2,6-diaminopimelate [RHEA:15393]

Sub-pathway: L-lysine from DL-2,6-diaminopimelate
Step 1 of 1: diaminopimelate decarboxylase (EC 4.1.1.20). Genes: lysA (AQJ64_41350, A0A101SK61)
  meso-2,6-diaminopimelate + H(+) = L-lysine + CO2 [RHEA:15101]
